One subsystem of EMBL GEMs Rhodospirillum centenum SW SW ATCC 51521, a genome-scale metabolic model of Rhodospirillum centenum SW SW ATCC 51521: 5 reactions and 4 genes.
The model file names no subsystems; reactions are grouped by the subsystem or pathway that their identifiers have in BiGG, VMH, KEGG or MetaCyc, so a group may be only a fragment of its pathway.

reaction | equation | compartment | EC | gene rule | PMID
3  nucleotidase  3  AMP | H2O + 3'-AMP => Adenosine + Phosphate | cytosol | 3.1.3.6 | WP_012565492.1 | -
3  nucleotidase  3  UMP | H2O + 3'-UMP => Phosphate + Uridine | cytosol | 3.1.3.6 | WP_012565492.1 | -
3  nucleotidase  3  cMP | H2O + 3'-cmp => Cytidine + Phosphate | cytosol | 3.1.3.6 | WP_012565492.1 | -
3  nucleotidase  guanosine 3  phosphate | H2O + 3'-GMP => Guanosine + Phosphate | cytosol | 3.1.3.6 | WP_012565492.1 | -
Phosphoribosylformylglycinamidine synthase | ATP + N2-Formyl-N1-(5-phospho-D-ribosyl)glycinamide + L-Glutamine + H2O => ADP + 2-(Formamido)-N1-(5-phospho-D-ribosyl)acetamidine + L-Glutamate + 2 H+ + Phosphate | cytosol | 6.3.5.3 | WP_012566201.1 and WP_012566202.1 and WP_012568499.1 | -

Subsystem: Nucleotides and nucleic acids